TRNA-queuosine biosynthesis in Corynebacterium vitaeruminis DSM 20294

Class: tRNA modification. Proteins placed by automatic annotation (unreviewed entries).

Member: tRNA-guanosine(34) preQ1 transglycosylase (EC 2.4.2.29). Genes: tgt (B843_01245, W5XY79)
  7-aminomethyl-7-carbaguanine + guanosine(34) in tRNA = 7-aminomethyl-7-carbaguanosine(34) in tRNA + guanine [RHEA:24104]
